Aggrephagy

Organism: Rattus norvegicus
Source: Reactome R-RNO-9646399; GO: aggrephagy (GO:0035973)

Inferred computationally, by protein orthology, from the curated human pathway; names of forms and residue numbers follow that pathway's proteins.

Evidence (PubMed): 12010457

Parent pathway: Selective autophagy

Steps in order:

(1) Parkin binds Ub:UBE2N:UBE2V1
Equation: PRKN + Ub:UBE2N:UBE2V1 => Ub:UBE2N:UBE2V1:PRKN
Compartment: cytosol
Where:
  Ub:UBE2N:UBE2V1 = complex of ubiquitin, UBE2N:UBE2V1
  ubiquitin = any of Uba52(1-76), Ubc(1-76), UBB(1-76), Rps27a(1-76)
  UBE2N:UBE2V1 = complex of A0A8I6AT35, UBE2N
  Ub:UBE2N:UBE2V1:PRKN = complex of PRKN, Ub:UBE2N:UBE2V1
Evidence (PubMed): 17846173
Next: step 2

(2) Misfolded proteins bind PRKN:UBE2N:UBE2V1:Ub
Equation: Ub:UBE2N:UBE2V1:PRKN + Misfolded Proteins => Misfolded proteins:PRKN:UBE2N:UBE2V1:Ub
Compartment: cytosol
Where:
  Misfolded Proteins = any of Misfolded cilia proteins, Misfolded PARK7
  Misfolded cilia proteins = any of Misfolded ARL13B (Arl13b), Misfolded CETN1 homologue G3V832, Misfolded IFT88 homologue A0A8I5ZPQ6, PCNT
  Misfolded PARK7: with L-leucine 166 mutated
  Misfolded proteins:PRKN:UBE2N:UBE2V1:Ub = complex of Ub:UBE2N:UBE2V1:PRKN, Misfolded Proteins
Evidence (PubMed): 17846173
Next: step 3

(3) Parkin transfers Ub to misfolded proteins
Equation: Misfolded proteins:PRKN:UBE2N:UBE2V1:Ub => Ub:Misfolded proteins:PRKN:UBE2N:UBE2V1
Compartment: cytosol
Where:
  Ub:Misfolded proteins:PRKN:UBE2N:UBE2V1 = complex of UBE2N:UBE2V1:PRKN, Ub-Misfolded Proteins
  UBE2N:UBE2V1:PRKN = complex of UBE2N:UBE2V1, PRKN
  Ub-Misfolded Proteins = any of Ub-Misfolded cilia proteins, Ub-misfolded nascent CFTR, Ub-Misfolded PARK7
  Ub-Misfolded cilia proteins = any of Ub-Misfolded ARL13B (Arl13b), Ub-Misfolded CETN1 homologue G3V832, Ub-Misfolded IFT88 homologue A0A8I5ZPQ6, Ub-Misfolded PCNT
  Ub-Misfolded ARL13B (Arl13b): with ubiquitinylated lysine
  Ub-Misfolded CETN1 homologue G3V832: with ubiquitinylated lysine
  Ub-Misfolded IFT88 homologue A0A8I5ZPQ6: with ubiquitinylated lysine
  Ub-Misfolded PCNT: with ubiquitinylated lysine
  Ub-misfolded nascent CFTR = complex of ubiquitin, misfolded CFTR (Cftr)
  Ub-Misfolded PARK7: with ubiquitinylated lysine, L-leucine 166 mutated
Evidence (PubMed): 17846173
Next: step 4

(4) Ub:misfolded proteins polymerize to PolyUb:misfolded proteins
Equation: Ub:Misfolded proteins:PRKN:UBE2N:UBE2V1 => PolyUb:Misfolded proteins:PRKN:UBE2N:UBE2V1
Compartment: cytosol
Where:
  PolyUb:Misfolded proteins:PRKN:UBE2N:UBE2V1 = complex of UBE2N:UBE2V1:PRKN, PolyUb-Misfolded Proteins
  PolyUb-Misfolded Proteins = any of PolyUb-Misfolded cilia proteins, Ub-misfolded nascent CFTR, PolyUb-Misfolded PARK7
  PolyUb-Misfolded cilia proteins = any of PolyUb-Misfolded ARL13B (Arl13b), PolyUb-Misfolded CETN1 homologue G3V832, PolyUb-Misfolded IFT88 homologue A0A8I5ZPQ6, PolyUb-Misfolded PCNT
  PolyUb-Misfolded ARL13B (Arl13b): with ubiquitinylated lysine
  PolyUb-Misfolded CETN1 homologue G3V832: with ubiquitinylated lysine
  PolyUb-Misfolded IFT88 homologue A0A8I5ZPQ6: with ubiquitinylated lysine
  PolyUb-Misfolded PCNT: with ubiquitinylated lysine
  PolyUb-Misfolded PARK7: with ubiquitinylated lysine, L-leucine 166 mutated
Evidence (PubMed): 17846173
Next: step 5

(5) PolyUb:misfolded proteins dissociate from PRKN:UBE2N:UBE2V1
Equation: PolyUb:Misfolded proteins:PRKN:UBE2N:UBE2V1 => UBE2N:UBE2V1:PRKN + PolyUb-Misfolded Proteins
Compartment: cytosol
Evidence (PubMed): 17846173

(6) PolyUb-Misfolded proteins bind vimentin to form aggresome
Equation: PolyUb-Misfolded Proteins:HDAC6:Microtubule:Dynein complex + Poly-vimentin => Poly-vimentin:PolyUb-Misfolded Proteins:HDAC6:Microtubule:Dynein complex
Compartment: microtubule organizing center
Where:
  PolyUb-Misfolded Proteins:HDAC6:Microtubule:Dynein complex = complex of Microtubule, PolyUb-Misfolded Proteins:HDAC6:Dynein complex
  Microtubule = complex of 13 Microtubule protofilament
  PolyUb-Misfolded Proteins:HDAC6:Dynein complex = complex of Dynein complex, PolyUb-Misfolded Proteins:HDAC6
  Dynein complex = complex of 2 DLCs, DHC dimer, 2 DLIs, 2 DICs
  DLCs = any of DYNLL1, DYNLL2
  DHC dimer = complex of 2 Dync1h1
  DLIs = any of Dync1li2, Dync1li1
  DICs = any of Dync1i1, Dync1i2
  PolyUb-Misfolded Proteins:HDAC6 = complex of Ghost homologue of HDAC6, PolyUb-Misfolded Proteins
  Poly-vimentin:PolyUb-Misfolded Proteins:HDAC6:Microtubule:Dynein complex = complex of PolyUb-Misfolded Proteins:HDAC6:Microtubule:Dynein complex, Poly-vimentin
Evidence (PubMed): 9864362
Next: step 7

(7) Aggresome dissociates from dynein and microtubule
Equation: Poly-vimentin:PolyUb-Misfolded Proteins:HDAC6:Microtubule:Dynein complex [microtubule organizing center] => Dynein complex [cytosol] + Poly-vimentin:PolyUb-Misfolded Proteins:HDAC6 [cytosol] + Microtubule [cytosol]
Where:
  Poly-vimentin:PolyUb-Misfolded Proteins:HDAC6 = complex of Poly-vimentin, PolyUb-Misfolded Proteins:HDAC6
Evidence (PubMed): 10491388
Next: step 8

(8) PolyUb-Misfolded Proteins:HDAC6 bind dynein motor
Equation: Dynein complex + PolyUb-Misfolded Proteins:HDAC6 => PolyUb-Misfolded Proteins:HDAC6:Dynein complex
Compartment: cytosol
Evidence (PubMed): 14675537

Genes (20): A0A8I5ZPQ6, A0A8I6AT35, Arl13b, Cftr, Dync1h1, Dync1i1, Dync1i2, Dync1li1, Dync1li2, Dynll1, Dynll2, G3V832, Park7, Pcnt, Prkn, Rps27a, Uba52, Ubb, Ubc, Ube2n